Organism: Manihot esculenta
Source: MapMan bin assignment (MapMan store resource 540)

Regulatory (1):
- LOC110617752 (pentatricopeptide repeat-containing protein PNM1, mitochondrial)

GTPase (1):
LOC110623738

MapMan bin: Protein biosynthesis > organelle machinery > mitochondrial ribosome biogenesis > mitochondrial ribosome-associated proteins
Identifier: 17.6.1.4
Parent bin: Protein biosynthesis > organelle machinery > mitochondrial ribosome biogenesis
Child terms with annotated genes: Protein biosynthesis > organelle machinery > mitochondrial ribosome biogenesis > mitochondrial ribosome-associated proteins > regulatory protein (PNM1) (1); Protein biosynthesis > organelle machinery > mitochondrial ribosome biogenesis > mitochondrial ribosome-associated proteins > ribosome biogenesis GTPase (SIN2) (1)
